Organism: Gallus gallus

Ligands in cell-cell communication lists:
- EDA: listed by ConnectomeDB2025; inferred from the human pair; PMID 11039935, 12270937

Receptor: EDA2R